# Predicted complex ARHGEF17-DENND2B-ITPRID2-KIAA1958 and others
Organism: Homo sapiens
Complex Portal accession: CPX-20502

Components:
- PLEKHG3 (Pleckstrin homology domain-containing family G member 3, UniProt A1L390)
- ITPRID2 (Protein ITPRID2, UniProt P28290)
- DENND2B (DENN domain-containing protein 2B, UniProt P78524)
- SPECC1 (Cytospin-B, UniProt Q5M775)
- SPECC1L (Cytospin-A, UniProt Q69YQ0)
- MPRIP (Myosin phosphatase Rho-interacting protein, UniProt Q6WCQ1)
- KIAA1958 (Uncharacterized protein KIAA1958, UniProt Q8N8K9)
- ARHGEF17 (Rho guanine nucleotide exchange factor 17, UniProt Q96PE2)
- UACA (Uveal autoantigen with coiled-coil domains and ankyrin repeats, UniProt Q9BZF9)
- RAI14 (Ankycorbin, UniProt Q9P0K7)
- TJP2 (Tight junction protein 2, UniProt Q9UDY2)

hu.MAP: huMAP3_05613.1
Evidence: machine learning method evidence used in automatic assertion (ECO:0008004)